Gemmobacter-aquarius (paromita98/RECONSTRUCTION-OF-GENOME-SCALE-METABOLIC-MODEL): glycerol degradation III
Organism: Paragemmobacter aquarius
5 reactions.

1. glycerol hydro-lyase (3-hydroxypropanal-forming), EC 4.2.1.30
   Glycerol -> H2O + 3-Hydroxypropanal  (cytosol)

2. Glycerol hydro-lyase, EC 4.2.1.30
   Glycerol -> H2O + Lactaldehyde  (cytosol)

3. Propane-1,3-diol:NAD+ 1-oxidoreductase, EC 1.1.1.1
   H+ + NADH + Propanal <-> NAD + Optal  (cytosol)

4. Glycerol hydro-lyase, EC 4.2.1.30
   Glycerol -> H2O + L-Lactaldehyde  (cytosol)

5. Glycerol hydro-lyase, EC 4.2.1.30
   Glycerol -> H2O + D-Lactaldehyde  (cytosol)